Pathway: ABC transporters - Corynebacterium belfantii
KEGG pathway cbel02010
Organism: Corynebacterium belfantii (Prokaryotes > Bacteria > Actinomycetota > Corynebacterium)
Projected from a reference pathway through KEGG orthologs, so not all of it need apply to this organism.
Class: Environmental Information Processing > Membrane transport

## Interactions and regulation (reference wiring, genes placed by orthology)
- Orthophosphate is linked to the complex of pstB + pstA + pstC + pstS (relation type not given).
- Lipopolysaccharide is linked to the complex of ABMV07_00720 [wzt] + ABMV07_00725 [wzm] (relation type not given).
- Hemine is linked to the complex of ABMV07_13600 [hrtA] + ABMV07_13605 [hrtB] (relation type not given).
- Fe3+ is linked to the complex of ABMV07_01315 [afuB] + ABMV07_01320 [afuA] (relation type not given).
- Maltose/Maltodextrin is linked to ugpC (relation type not given).
- Betaine/Choline/L-Proline is linked to the complex of ABMV07_00350 [opuA] + ABMV07_00340 [opuBD]/ABMV07_00345 [opuBD] + ABMV07_00635 [opuC] (relation type not given).
- Galactose oligosaccharide/Cyclomaltodextrin/Maltodextrin is linked to the complex of ugpC + ABMV07_02680 [ganQ] + ABMV07_02675 [ganP] + ABMV07_02670 [cycB] (relation type not given).
- Melibiose/Raffinose/Isomaltotriose is linked to ugpC (relation type not given).
- Mannitol/D-Sorbitol is linked to ugpC (relation type not given).
- D-Methionine is linked to the complex of ABMV07_03040 [metN] + ABMV07_03035 [metI] + ABMV07_03045 [metQ]/ABMV07_03050 [metQ] (relation type not given).
- Sucrose/Maltose/alpha,alpha-Trehalose is linked to ugpC (relation type not given).
- Oligopeptide is linked to the complex of ABMV07_05265 [oppF] + ABMV07_05260 [oppC] + ABMV07_05255 [oppB] + ABMV07_05250 [oppA] (relation type not given).
- Cellobiose is linked to ugpC (relation type not given).
- alpha-1,5-L-Arabinobiose/alpha-1,5-L-Arabinotriose/alpha-1,5-L-Arabinotetraose is linked to ugpC (relation type not given).
- Chitobiose is linked to ugpC (relation type not given).
- Coelichelin/Fe-enterobactin is linked to the complex of ABMV07_03775 [fagD] group (ABMV07_03775 [fagD], ABMV07_05805 [fagD], ABMV07_09920 [fagD], ABMV07_13435 [fagD], ABMV07_13440 [fagD], ABMV07_13460 [fagD], ABMV07_13500 [fagD]) + ABMV07_03790 [fepD] group (ABMV07_03790 [fepD], ABMV07_05800 [fepD], ABMV07_09925 [fepD], ABMV07_13455 [fepD], ABMV07_13515 [fepD]) + ABMV07_03800 [fepC] group (ABMV07_03800 [fepC], ABMV07_05790 [fepC], ABMV07_09935 [fepC], ABMV07_13445 [fepC], ABMV07_13505 [fepC]) + ABMV07_03795 [fepG] group (ABMV07_03795 [fepG], ABMV07_05795 [fepG], ABMV07_09930 [fepG], ABMV07_13450 [fepG], ABMV07_13510 [fepG]) (relation type not given).
- D-Glucose/D-Mannose is linked to ugpC (relation type not given).
- Zinc cation is linked to the complex of ABMV07_10065 [znuC] + ABMV07_10060 [znuB] (relation type not given).
- Zinc cation/Manganese/Fe2+ is linked to the complex of ABMV07_00700 [troB] + ABMV07_00710 [troD] + ABMV07_00705 [troC] + ABMV07_00695 [troA]/ABMV07_00715 [troA] (relation type not given).
- Biotin is linked to the complex of ABMV07_08280 [bioN] + ABMV07_08275 [bioM] + ABMV07_08270 [bioY] (relation type not given).
- Biotin is linked to the complex of ABMV07_03755 [ecfT] group (ABMV07_03755 [ecfT], ABMV07_05240 [ecfT], ABMV07_13050 [ecfT], ABMV07_13705 [ecfT]) + ABMV07_08270 [bioY] (relation type not given).

## Genes
- ABMV07_01320: extracellular solute-binding protein [K02012]
- ABMV07_01315: ABC transporter permease subunit [K02011]
- ABMV07_00635: ABC transporter substrate-binding protein [K05845]
- ABMV07_00340: ABC transporter permease subunit [K05846]
- ABMV07_00345: ABC transporter permease [K05846]
- ABMV07_00350: ATP-binding cassette domain-containing protein [K05847; EC 7.6.2.9]
- ugpC (ABMV07_02705): (GenBank) sn-glycerol-3-phosphate ABC transporter ATP-binding protein UgpC [K10112; EC 7.5.2.-]
- ABMV07_02670: extracellular solute-binding protein [K15770]
- ABMV07_02675: sugar ABC transporter permease [K15771]
- ABMV07_02680: sugar ABC transporter permease [K15772]
- pstS (ABMV07_11010): (GenBank) phosphate ABC transporter substrate-binding protein PstS [K02040]
- pstC (ABMV07_11005): (GenBank) phosphate ABC transporter permease subunit PstC [K02037]
- pstA (ABMV07_11000): (GenBank) phosphate ABC transporter permease PstA [K02038]
- pstB (ABMV07_10995): (GenBank) phosphate ABC transporter ATP-binding protein PstB [K02036; EC 7.3.2.1]
- ABMV07_03045: MetQ/NlpA family ABC transporter substrate-binding protein [K02073]
- ABMV07_03050: MetQ/NlpA family ABC transporter substrate-binding protein [K02073]
- ABMV07_03035: methionine ABC transporter permease [K02072]
- ABMV07_03040: methionine ABC transporter ATP-binding protein [K02071]
- ABMV07_05250: ABC transporter substrate-binding protein [K15580]
- ABMV07_05255: ABC transporter permease [K15581]
- ABMV07_05260: ABC transporter permease [K15582]
- ABMV07_05265: ABC transporter ATP-binding protein [K10823]
- ABMV07_03775: iron-siderophore ABC transporter substrate-binding protein [K25286]
- ABMV07_05805: iron-siderophore ABC transporter substrate-binding protein [K25286]
- ABMV07_09920: iron-siderophore ABC transporter substrate-binding protein [K25286]
- ABMV07_13435: ABC transporter substrate-binding protein [K25286]
- ABMV07_13440: ABC transporter substrate-binding protein [K25286]
- ABMV07_13460: ABC transporter substrate-binding protein [K25286]
- ABMV07_13500: iron-siderophore ABC transporter substrate-binding protein [K25286]
- ABMV07_03790: iron ABC transporter permease [K23186]
- ABMV07_05800: iron chelate uptake ABC transporter family permease subunit [K23186]
- ABMV07_09925: iron ABC transporter permease [K23186]
- ABMV07_13455: iron chelate uptake ABC transporter family permease subunit [K23186]
- ABMV07_13515: iron ABC transporter permease [K23186]
- ABMV07_03795: iron ABC transporter permease [K23187]
- ABMV07_05795: iron chelate uptake ABC transporter family permease subunit [K23187]
- ABMV07_09930: iron chelate uptake ABC transporter family permease subunit [K23187]
- ABMV07_13450: iron chelate uptake ABC transporter family permease subunit [K23187]
- ABMV07_13510: iron chelate uptake ABC transporter family permease subunit [K23187]
- ABMV07_03800: ABC transporter ATP-binding protein [K23188; EC 7.2.2.17, 7.2.2.-]
- ABMV07_05790: ABC transporter ATP-binding protein [K23188; EC 7.2.2.17, 7.2.2.-]
- ABMV07_09935: ABC transporter ATP-binding protein [K23188; EC 7.2.2.17, 7.2.2.-]
- ABMV07_13445: ABC transporter ATP-binding protein [K23188; EC 7.2.2.17, 7.2.2.-]
- ABMV07_13505: ABC transporter ATP-binding protein [K23188; EC 7.2.2.17, 7.2.2.-]
- ABMV07_10060: metal ABC transporter permease [K09816]
- ABMV07_10065: metal ABC transporter ATP-binding protein [K09817; EC 7.2.2.20]
- ABMV07_00695: zinc ABC transporter substrate-binding protein [K11707]
- ABMV07_00715: metal ABC transporter substrate-binding protein [K11707]
- ABMV07_00705: metal ABC transporter permease [K11708]
- ABMV07_00710: metal ABC transporter permease [K11709]
- ABMV07_00700: metal ABC transporter ATP-binding protein [K11710; EC 7.2.2.5]
- ABMV07_08270: biotin transporter BioY [K03523]
- ABMV07_08280: energy-coupling factor transporter transmembrane protein EcfT [K16783]
- ABMV07_08275: ABC transporter ATP-binding protein [K16784; EC 7.6.2.-]
- ABMV07_03755: energy-coupling factor transporter transmembrane component T [K16785]
- ABMV07_05240: energy-coupling factor transporter transmembrane component T [K16785]
- ABMV07_13050: energy-coupling factor transporter transmembrane component T [K16785]
- ABMV07_13705: CbiQ family ECF transporter T component [K16785]
- ABMV07_00725: ABC transporter permease [K09690]
- ABMV07_00720: ABC transporter ATP-binding protein [K09691; EC 7.5.2.14]
- ABMV07_13605: ABC transporter permease [K09813]
- ABMV07_13600: ABC transporter ATP-binding protein [K09814; EC 7.6.2.-]
- ABMV07_00305: hypothetical protein [K20491]
- ABMV07_00310: ABC transporter ATP-binding protein [K20490]
- ftsX (ABMV07_04055): (GenBank) permease-like cell division protein FtsX [K09811]
- ftsE (ABMV07_04050): (GenBank) cell division ATP-binding protein FtsE [K09812]
- ABMV07_03745: ABC transporter ATP-binding protein [K14698; EC 7.-.-.-]
- ABMV07_12490: ABC transporter ATP-binding protein [K14698; EC 7.-.-.-]
- ABMV07_13065: ABC transporter ATP-binding protein [K14698; EC 7.-.-.-]
- ABMV07_03740: ABC transporter ATP-binding protein [K14699; EC 7.-.-.-]
- ABMV07_12485: ABC transporter ATP-binding protein [K14699; EC 7.-.-.-]
- ABMV07_13060: ABC transporter ATP-binding protein [K14699; EC 7.-.-.-]
- cydC (ABMV07_10970): (GenBank) thiol reductant ABC exporter subunit CydC [K16012]
- ABMV07_10965: ATP-binding cassette domain-containing protein [K16013]
